Organism: Homo sapiens

Components:
- ZBTB43 (Zinc finger and BTB domain-containing protein 43, UniProt O43298)
- ZIC2 (Zinc finger protein ZIC 2, UniProt O95409)
- HOXC9 (Homeobox protein Hox-C9, UniProt P31274)
- RAI1 (Retinoic acid-induced protein 1, UniProt Q7Z5J4)
- NAGK (N-acetyl-D-glucosamine kinase, UniProt Q9UJ70)

hu.MAP: huMAP3_01387.1
Evidence: machine learning method evidence used in automatic assertion (ECO:0008004)

Complex: Predicted complex HOXC9-NAGK-RAI1-ZBTB43 and others
Complex Portal accession: CPX-17072